Aromatic Compound degradation in Geofilum rubicundum JCM 15548
Subsystem of EMBL GEMs Geofilum rubicundum JCM 15548, a genome-scale metabolic model of Geofilum rubicundum JCM 15548. It holds 8 reactions and 2 genes.
The model file names no subsystems; reactions are grouped by the subsystem or pathway that their identifiers have in BiGG, VMH, KEGG or MetaCyc, so a group may be only a fragment of its pathway.

- NAD+ + 3-Hydroxypimelyl-CoA <=> H+ + NADH + 3-Oxopimeloyl-CoA in the cytosol. 3-hydroxypimeloyl-CoA dehydrogenase (EC 1.1.1.35), encoded by WP_062125226.1.
- CoA + 3-Oxopimeloyl-CoA <=> Acetyl-CoA + 5 H+ + Glutaryl-CoA in the cytosol. Oxopimelylcoa:glutarylcoa acyltransferase (EC 2.3.1.16), no gene assigned.
- 3-Hydroxypimelyl-CoA => 4 H+ + 2 H2O + 6-oxocyclohex-1-ene-1-carboxyl-CoA in the cytosol. 6-oxo-cyclohex-1-ene-carbonyl-CoA hydrolase (EC 3.7.1.21), no gene assigned.
- NAD+ + 6-Hydroxycyclohex-1-ene-1-carboxyl-CoA <=> 5 H+ + NADH + 6-oxocyclohex-1-ene-1-carboxyl-CoA in the cytosol. 6-hydroxycyclohex-1-ene-1-carbonyl CoA dehydrogenase (EC 1.1.1.368), no gene assigned.
- 4 H+ + Succinyl-CoA + Benzoate <=> Succinate + Benzoyl-CoA in the cytosol. Succinyl:benzoate CoA transferase, encoded by WP_062123201.1.
- 6 H+ [periplasm] + Benzoyl-CoA [cytosol] + Ferredoxin (reduced form 4:2) [cytosol] <=> 4 H+ [cytosol] + Cyclohexa-1,5-dienecarbonyl-CoA [cytosol] + Ferredoxin (oxidized form 4:2) [cytosol]. BenzoylCoA reductase (Ech associated, periplasm) 6 protons, no gene assigned.
- H2O + Cyclohexa-1,5-dienecarbonyl-CoA <=> 6-Hydroxycyclohex-1-ene-1-carboxyl-CoA in the cytosol. Cyclohexa-1,5-dienecarbonyl-CoA hydro-lyase (EC 4.2.1.100), no gene assigned.
- 4-Hydroxybenzoate + Succinyl-CoA <=> Succinate + 4 hydroxybenoyl CoA in the cytosol. Succinyl:4-hydroxybenzoate CoA transferase, encoded by WP_062123201.1.